# Caffeine Vasodilation Action Pathway (SMP0125283)

Organism: Homo sapiens
Category: Metabolite Pathway / Drug Action

## Summary
Caffeine is a stimulant present in tea, coffee, cola beverages, analgesic drugs, and agents used to increase alertness. The cardiovascular effects are extensive and can help with headaches, migraines, or other types of pain in certain circumstances. Caffeine is mainly studied using coffee which has other chemicals present in it. This means that much of the research is not well understood, and there is much conflicting data on caffeine. Regular caffeine intake can alter adenosine receptor population, especially the population of adenosine A2A receptors. It can potentially alter the potency. Caffeine antagonizes adenosine A1 receptors in sympathetic nerves that innervate the heart muscles. Adenosine A1 receptors inhibit the release of catecholamines like norepinephrine from neurons that innervate the heart muscles. The antagonism of adenosine A1 receptors allows more norepinephrine to be released into the synapse where it causes contractions of the heart muscles through the norepinephrine subpathway. This leads to increased heartrate. In the endothelial cells of blood vessels, caffeine, through an unknown mechanism, activates the release of calcium from the endoplasmic reticulum through the ryanodine receptor. This calcium binds to calmodulin which activates Nitric oxide synthase. This catalyzes the reaction of L-Arginine into nitric oxide. Nitric oxide then transports from the endothelial cells into the myocytes of the blood vessel located in the media. In the myocyte nitric oxide then activates Guanylate cyclase which catalyzes GTP into cGMP. cGMP activates cGMP-dependent protein kinase. Activated protein kinase has many interactions within the myocyte. Protein kinase activates potassium channels which causes potassium to leave the myocyte. This causes hyperpolarization in the cell. This prevents the voltage-gated calcium channels from opening and allowing calcium into the cell. This is also prevented by protein kinase inhibiting the voltage-gated calcium channels. This along with the activation of calcium pumps out of the cell and into the sarcoplasmic reticulum causes the cytosolic concentration of calcium to be very low. Low concentrations of calcium cannot bind to calmodulin which means calmodulin cannot activate myosin light chain kinase. With myosin light chain kinase unable to activate, myosin light chain cannot be phosphorylated which means that it is dephosphorylated by myosin light chain phosphatase. The accumulation of myosin light chain causes myosin to unbind from actin and the muscle to relax. The relaxation of smooth muscles around blood vessels causes vasodilation. This effect is observed in the majority of the body except the head and neck. The opposite effects of caffeine is called the coffee-effect and based on the population of receptors in that area of the body, as well as their affinity for caffeine. This causes vasodilation in the majority of the human body, but vasoconstriction in the head and neck.

## Reactions among these elements
1. Guanosine triphosphate => Cyclic GMP; catalysed by Soluble guanylyl cyclase (GUCY1A2, GUCY1A1, GUCY1B2, GUCY1B1)

## Proteins
Guanylate cyclase soluble subunit beta-2 (GUCY1B2, O75343); Guanylate cyclase soluble subunit beta-1 (GUCY1B1, Q02153); Voltage-dependent L-type calcium channel subunit beta-1 (CACNB1, Q02641); Guanylate cyclase soluble subunit alpha-2 (GUCY1A2, P33402); Guanylate cyclase soluble subunit alpha-3 (GUCY1A1, Q02108); cGMP-dependent protein kinase 1 (PRKG1, Q13976); cGMP-dependent protein kinase 2 (PRKG2, Q13237); Voltage-dependent L-type calcium channel subunit alpha-1C (CACNA1C, Q13936); Voltage-dependent calcium channel subunit alpha-2/delta-2 (CACNA2D2, Q9NY47); Sarcoplasmic/endoplasmic reticulum calcium ATPase 1 (ATP2A1, O14983); Ryanodine receptor 2 (RYR2, Q92736); Nitric oxide synthase, endothelial (NOS3, P29474); Myosin light chain kinase, smooth muscle (MYLK, Q15746); Myosin light chain 3 (MYL3, P08590); Calmodulin-1 (CALM1, P0DP23); Potassium voltage-gated channel subfamily D member 2 (KCND2, Q9NZV8); Kv channel-interacting protein 2 (KCNIP2, Q9NS61); Calmodulin; Kinase; Nitric oxide synthase

## Genes in the diagram
PPP1CB

## Compounds and other labels in the diagram
Activation; Adenosine; Caffeine; Calcium; Citrulline; Cyclic GMP; FAD; Flavin Mononucleotide; Guanosine triphosphate; Hydrogen Ion; L-Arginine; Magnesium; Manganese; NADP; NADPH; Nitric oxide; Oxygen; Potassium; Protein; Pyrophosphate; Tetrahydrobiopterin; Water

## References
PMID 9887977, PMID 21188209, PMID 10330379, PMID 29126136, PMID 1683630, PMID 7673142, PMID 16554811, PMID 1352257, PMID 9742212